A KEGG organism pathway
Organism: Methylotenera versatilis (Prokaryotes > Bacteria > Betaproteobacteria > Methylotenera)
Genes are placed on KEGG's reference pathway by orthology. The organism may not use every step.

Reaction sequence 1:
1. Acetyl-[acyl-carrier protein] + Malonyl-[acyl-carrier protein] => Acetoacetyl-[acp]. Acetyl-[acyl-carrier protein] + Malonyl-[acyl-carrier protein] <=> Acetoacetyl-[acp] + CO2 + Acyl-carrier protein (R04355, EC 2.3.1.179, 2.3.1.41). Catalysed by 3-oxoacyl-[acyl-carrier-protein] synthase I: M301_1095, M301_2320; 3-oxoacyl-[acyl-carrier-protein] synthase II: M301_1339, M301_1782, M301_2062.
2. Acetoacetyl-[acp] <=> (3R)-3-Hydroxybutanoyl-[acyl-carrier protein]. (3R)-3-Hydroxybutanoyl-[acyl-carrier protein] + NADP+ <=> Acetoacetyl-[acp] + NADPH + H+ (R04533, EC 1.1.1.100). Catalysed by 3-oxoacyl-[acyl-carrier protein] reductase: M301_0671, M301_1337, M301_2323.
3. (3R)-3-Hydroxybutanoyl-[acyl-carrier protein] <=> But-2-enoyl-[acyl-carrier protein]. (3R)-3-Hydroxybutanoyl-[acyl-carrier protein] <=> But-2-enoyl-[acyl-carrier protein] + H2O (R04428, EC 4.2.1.59). Catalysed by 3-hydroxyacyl-[acyl-carrier protein] dehydratase / trans-2-decenoyl-[acyl-carrier protein] isomerase: M301_1094; 3-hydroxyacyl-[acyl-carrier-protein] dehydratase: M301_1323, M301_2314.
4. But-2-enoyl-[acyl-carrier protein] <=> Butyryl-[acp]. Butyryl-[acp] + NAD+ <=> But-2-enoyl-[acyl-carrier protein] + NADH + H+ (R04429, EC 1.3.1.9). Catalysed by enoyl-[acyl-carrier protein] reductase I: M301_1528. Alternatively: Butyryl-[acp] + NADP+ <=> But-2-enoyl-[acyl-carrier protein] + NADPH + H+ (R04430, EC 1.3.1.10). Catalysed by enoyl-[acyl-carrier protein] reductase I: M301_1528.
5. Butyryl-[acp] + Malonyl-[acyl-carrier protein] => 3-Oxohexanoyl-[acp]. Butyryl-[acp] + Malonyl-[acyl-carrier protein] <=> 3-Oxohexanoyl-[acp] + CO2 + Acyl-carrier protein (R04952, EC 2.3.1.179, 2.3.1.41). Catalysed by 3-oxoacyl-[acyl-carrier-protein] synthase I: M301_1095, M301_2320; 3-oxoacyl-[acyl-carrier-protein] synthase II: M301_1339, M301_1782, M301_2062.
6. 3-Oxohexanoyl-[acp] <=> (3R)-3-Hydroxyhexanoyl-[acyl-carrier protein]. (3R)-3-Hydroxyhexanoyl-[acyl-carrier protein] + NADP+ <=> 3-Oxohexanoyl-[acp] + NADPH + H+ (R04953, EC 1.1.1.100). Catalysed by 3-oxoacyl-[acyl-carrier protein] reductase: M301_0671, M301_1337, M301_2323.
7. (3R)-3-Hydroxyhexanoyl-[acyl-carrier protein] <=> trans-Hex-2-enoyl-[acp]. (3R)-3-Hydroxyhexanoyl-[acyl-carrier protein] <=> trans-Hex-2-enoyl-[acp] + H2O (R04954, EC 4.2.1.59). Catalysed by 3-hydroxyacyl-[acyl-carrier protein] dehydratase / trans-2-decenoyl-[acyl-carrier protein] isomerase: M301_1094; 3-hydroxyacyl-[acyl-carrier-protein] dehydratase: M301_1323, M301_2314.
8. trans-Hex-2-enoyl-[acp] <=> Hexanoyl-[acp]. Hexanoyl-[acp] + NAD+ <=> trans-Hex-2-enoyl-[acp] + NADH + H+ (R04955, EC 1.3.1.9). Catalysed by enoyl-[acyl-carrier protein] reductase I: M301_1528. Alternatively: Hexanoyl-[acp] + NADP+ <=> trans-Hex-2-enoyl-[acp] + NADPH + H+ (R04956, EC 1.3.1.10). Catalysed by enoyl-[acyl-carrier protein] reductase I: M301_1528.
9. Hexanoyl-[acp] + Malonyl-[acyl-carrier protein] => 3-Oxooctanoyl-[acp]. Hexanoyl-[acp] + Malonyl-[acyl-carrier protein] <=> 3-Oxooctanoyl-[acp] + CO2 + Acyl-carrier protein (R04957, EC 2.3.1.179, 2.3.1.41). Catalysed by 3-oxoacyl-[acyl-carrier-protein] synthase I: M301_1095, M301_2320; 3-oxoacyl-[acyl-carrier-protein] synthase II: M301_1339, M301_1782, M301_2062.
10. 3-Oxooctanoyl-[acp] <=> (3R)-3-Hydroxyoctanoyl-[acyl-carrier protein]. (3R)-3-Hydroxyoctanoyl-[acyl-carrier protein] + NADP+ <=> 3-Oxooctanoyl-[acp] + NADPH + H+ (R04536, EC 1.1.1.100). Catalysed by 3-oxoacyl-[acyl-carrier protein] reductase: M301_0671, M301_1337, M301_2323.
11. (3R)-3-Hydroxyoctanoyl-[acyl-carrier protein] <=> trans-Oct-2-enoyl-[acp]. (3R)-3-Hydroxyoctanoyl-[acyl-carrier protein] <=> trans-Oct-2-enoyl-[acp] + H2O (R04537, EC 4.2.1.59). Catalysed by 3-hydroxyacyl-[acyl-carrier protein] dehydratase / trans-2-decenoyl-[acyl-carrier protein] isomerase: M301_1094; 3-hydroxyacyl-[acyl-carrier-protein] dehydratase: M301_1323, M301_2314.
12. trans-Oct-2-enoyl-[acp] <=> Octanoyl-[acp]. Octanoyl-[acp] + NAD+ <=> trans-Oct-2-enoyl-[acp] + NADH + H+ (R04958, EC 1.3.1.9). Catalysed by enoyl-[acyl-carrier protein] reductase I: M301_1528. Alternatively: Octanoyl-[acp] + NADP+ <=> trans-Oct-2-enoyl-[acp] + NADPH + H+ (R04959, EC 1.3.1.10). Catalysed by enoyl-[acyl-carrier protein] reductase I: M301_1528.
13. Octanoyl-[acp] + Malonyl-[acyl-carrier protein] => 3-Oxodecanoyl-[acp]. Octanoyl-[acp] + Malonyl-[acyl-carrier protein] <=> 3-Oxodecanoyl-[acp] + CO2 + Acyl-carrier protein (R04960, EC 2.3.1.179, 2.3.1.41). Catalysed by 3-oxoacyl-[acyl-carrier-protein] synthase I: M301_1095, M301_2320; 3-oxoacyl-[acyl-carrier-protein] synthase II: M301_1339, M301_1782, M301_2062.
14. 3-Oxodecanoyl-[acp] <=> (3R)-3-Hydroxydecanoyl-[acyl-carrier protein]. (3R)-3-Hydroxydecanoyl-[acyl-carrier protein] + NADP+ <=> 3-Oxodecanoyl-[acp] + NADPH (R04534, EC 1.1.1.100). Catalysed by 3-oxoacyl-[acyl-carrier protein] reductase: M301_0671, M301_1337, M301_2323.
15. (3R)-3-Hydroxydecanoyl-[acyl-carrier protein] <=> trans-Dec-2-enoyl-[acp]. (3R)-3-Hydroxydecanoyl-[acyl-carrier protein] <=> trans-Dec-2-enoyl-[acp] + H2O (R04535, EC 4.2.1.59). Catalysed by 3-hydroxyacyl-[acyl-carrier protein] dehydratase / trans-2-decenoyl-[acyl-carrier protein] isomerase: M301_1094; 3-hydroxyacyl-[acyl-carrier-protein] dehydratase: M301_1323, M301_2314.
16. trans-Dec-2-enoyl-[acp] <=> Decanoyl-[acp]. Decanoyl-[acp] + NAD+ <=> trans-Dec-2-enoyl-[acp] + NADH + H+ (R04961, EC 1.3.1.9). Catalysed by enoyl-[acyl-carrier protein] reductase I: M301_1528. Alternatively: Decanoyl-[acp] + NADP+ <=> trans-Dec-2-enoyl-[acp] + NADPH + H+ (R04962, EC 1.3.1.10). Catalysed by enoyl-[acyl-carrier protein] reductase I: M301_1528.
17. Decanoyl-[acp] + Malonyl-[acyl-carrier protein] => 3-Oxododecanoyl-[acp]. Decanoyl-[acp] + Malonyl-[acyl-carrier protein] <=> 3-Oxododecanoyl-[acp] + CO2 + Acyl-carrier protein (R04963, EC 2.3.1.179, 2.3.1.41). Catalysed by 3-oxoacyl-[acyl-carrier-protein] synthase I: M301_1095, M301_2320; 3-oxoacyl-[acyl-carrier-protein] synthase II: M301_1339, M301_1782, M301_2062.
18. 3-Oxododecanoyl-[acp] <=> (3R)-3-Hydroxydodecanoyl-[acyl-carrier protein]. (3R)-3-Hydroxydodecanoyl-[acyl-carrier protein] + NADP+ <=> 3-Oxododecanoyl-[acp] + NADPH + H+ (R04964, EC 1.1.1.100). Catalysed by 3-oxoacyl-[acyl-carrier protein] reductase: M301_0671, M301_1337, M301_2323.
19. (3R)-3-Hydroxydodecanoyl-[acyl-carrier protein] <=> trans-Dodec-2-enoyl-[acp]. (3R)-3-Hydroxydodecanoyl-[acyl-carrier protein] <=> trans-Dodec-2-enoyl-[acp] + H2O (R04965, EC 4.2.1.59). Catalysed by 3-hydroxyacyl-[acyl-carrier protein] dehydratase / trans-2-decenoyl-[acyl-carrier protein] isomerase: M301_1094; 3-hydroxyacyl-[acyl-carrier-protein] dehydratase: M301_1323, M301_2314.
20. trans-Dodec-2-enoyl-[acp] <=> Dodecanoyl-[acyl-carrier protein]. Dodecanoyl-[acyl-carrier protein] + NAD+ <=> trans-Dodec-2-enoyl-[acp] + NADH + H+ (R04724, EC 1.3.1.9). Catalysed by enoyl-[acyl-carrier protein] reductase I: M301_1528. Alternatively: Dodecanoyl-[acyl-carrier protein] + NADP+ <=> trans-Dodec-2-enoyl-[acp] + NADPH + H+ (R04725, EC 1.3.1.10). Catalysed by enoyl-[acyl-carrier protein] reductase I: M301_1528.
21. Dodecanoyl-[acyl-carrier protein] + Malonyl-[acyl-carrier protein] => 3-Oxotetradecanoyl-[acp]. Dodecanoyl-[acyl-carrier protein] + Malonyl-[acyl-carrier protein] <=> 3-Oxotetradecanoyl-[acp] + CO2 + Acyl-carrier protein (R04726, EC 2.3.1.179, 2.3.1.41). Catalysed by 3-oxoacyl-[acyl-carrier-protein] synthase I: M301_1095, M301_2320; 3-oxoacyl-[acyl-carrier-protein] synthase II: M301_1339, M301_1782, M301_2062.
22. 3-Oxotetradecanoyl-[acp] <=> (3R)-3-Hydroxytetradecanoyl-[acyl-carrier protein]. (3R)-3-Hydroxytetradecanoyl-[acyl-carrier protein] + NADP+ <=> 3-Oxotetradecanoyl-[acp] + NADPH + H+ (R04566, EC 1.1.1.100). Catalysed by 3-oxoacyl-[acyl-carrier protein] reductase: M301_0671, M301_1337, M301_2323.
23. (3R)-3-Hydroxytetradecanoyl-[acyl-carrier protein] <=> trans-Tetradec-2-enoyl-[acp]. (3R)-3-Hydroxytetradecanoyl-[acyl-carrier protein] <=> trans-Tetradec-2-enoyl-[acp] + H2O (R04568, EC 4.2.1.59). Catalysed by 3-hydroxyacyl-[acyl-carrier protein] dehydratase / trans-2-decenoyl-[acyl-carrier protein] isomerase: M301_1094; 3-hydroxyacyl-[acyl-carrier-protein] dehydratase: M301_1323, M301_2314.
24. trans-Tetradec-2-enoyl-[acp] <=> Tetradecanoyl-[acp]. Tetradecanoyl-[acp] + NAD+ <=> trans-Tetradec-2-enoyl-[acp] + NADH + H+ (R04966, EC 1.3.1.9). Catalysed by enoyl-[acyl-carrier protein] reductase I: M301_1528. Alternatively: Tetradecanoyl-[acp] + NADP+ <=> trans-Tetradec-2-enoyl-[acp] + NADPH + H+ (R04967, EC 1.3.1.10). Catalysed by enoyl-[acyl-carrier protein] reductase I: M301_1528.
25. Tetradecanoyl-[acp] + Malonyl-[acyl-carrier protein] => 3-Oxohexadecanoyl-[acp]. Tetradecanoyl-[acp] + Malonyl-[acyl-carrier protein] <=> 3-Oxohexadecanoyl-[acp] + CO2 + Acyl-carrier protein (R04968, EC 2.3.1.179, 2.3.1.41). Catalysed by 3-oxoacyl-[acyl-carrier-protein] synthase I: M301_1095, M301_2320; 3-oxoacyl-[acyl-carrier-protein] synthase II: M301_1339, M301_1782, M301_2062.
26. 3-Oxohexadecanoyl-[acp] <=> (3R)-3-Hydroxypalmitoyl-[acyl-carrier protein]. (3R)-3-Hydroxypalmitoyl-[acyl-carrier protein] + NADP+ <=> 3-Oxohexadecanoyl-[acp] + NADPH + H+ (R04543, EC 1.1.1.100). Catalysed by 3-oxoacyl-[acyl-carrier protein] reductase: M301_0671, M301_1337, M301_2323.
27. (3R)-3-Hydroxypalmitoyl-[acyl-carrier protein] <=> trans-Hexadec-2-enoyl-[acp]. (3R)-3-Hydroxypalmitoyl-[acyl-carrier protein] <=> trans-Hexadec-2-enoyl-[acp] + H2O (R04544, EC 4.2.1.59). Catalysed by 3-hydroxyacyl-[acyl-carrier protein] dehydratase / trans-2-decenoyl-[acyl-carrier protein] isomerase: M301_1094; 3-hydroxyacyl-[acyl-carrier-protein] dehydratase: M301_1323, M301_2314.
28. trans-Hexadec-2-enoyl-[acp] <=> Hexadecanoyl-[acp]. Hexadecanoyl-[acp] + NAD+ <=> trans-Hexadec-2-enoyl-[acp] + NADH + H+ (R04969, EC 1.3.1.9). Catalysed by enoyl-[acyl-carrier protein] reductase I: M301_1528. Alternatively: Hexadecanoyl-[acp] + NADP+ <=> trans-Hexadec-2-enoyl-[acp] + NADPH + H+ (R04970, EC 1.3.1.10). Catalysed by enoyl-[acyl-carrier protein] reductase I: M301_1528.

Reaction sequence 2 (genes listed for only part of it):
1. Acetyl-CoA <=> Malonyl-CoA. ATP + Acetyl-CoA + HCO3- <=> ADP + Orthophosphate + Malonyl-CoA (R00742, EC 6.4.1.2). Catalysed by acetyl-CoA carboxylase, biotin carboxylase subunit: M301_0057; acetyl-CoA carboxylase carboxyl transferase subunit alpha: M301_1632; acetyl-CoA carboxylase carboxyl transferase subunit beta: M301_1180; acetyl-CoA carboxylase biotin carboxyl carrier protein: M301_0058.
2. Malonyl-CoA => Malonyl-[acyl-carrier protein]. Malonyl-CoA + Acyl-carrier protein <=> CoA + Malonyl-[acyl-carrier protein] (R01626, EC 2.3.1.39). Catalysed by [acyl-carrier-protein] S-malonyltransferase: M301_1336.
3. From the substrate of step 1: Acetyl-CoA => Acetyl-[acyl-carrier protein]. Reaction R01624. No gene is listed for this step.
4. Acetyl-[acyl-carrier protein] + Malonyl-[acyl-carrier protein] => Acetoacetyl-[acp]. Reaction R04355 (M301_1095, M301_2320, M301_1339, M301_1782, M301_2062), as in step 1 of reaction sequence 1.
- Alternative to steps 3-4: Acetyl-CoA + Malonyl-[acyl-carrier protein] => Acetoacetyl-[acp]. Acetyl-CoA + Malonyl-[acyl-carrier protein] <=> Acetoacetyl-[acp] + CoA + CO2 (R10707, EC 2.3.1.180). Catalysed by 3-oxoacyl-[acyl-carrier-protein] synthase III: M301_1335.

Further reactions:
- Hexadecanoic acid => Palmitoyl-CoA. ATP + Hexadecanoic acid + CoA <=> AMP + Palmitoyl-CoA + Diphosphate (R01280, EC 6.2.1.3). Catalysed by long-chain-fatty-acid---CoA ligase: M301_1907, M301_2711.
- Acyl-[acyl-carrier protein] + Malonyl-[acyl-carrier protein] => 3-Oxoacyl-[acyl-carrier protein]. Acyl-[acyl-carrier protein] + Malonyl-[acyl-carrier protein] <=> 3-Oxoacyl-[acyl-carrier protein] + CO2 + Acyl-carrier protein (R02768, EC 2.3.1.179, 2.3.1.41). Catalysed by 3-oxoacyl-[acyl-carrier-protein] synthase I: M301_1095, M301_2320; 3-oxoacyl-[acyl-carrier-protein] synthase II: M301_1339, M301_1782, M301_2062.
- 3-Oxoacyl-[acyl-carrier protein] <=> (3R)-3-Hydroxyacyl-[acyl-carrier protein]. (3R)-3-Hydroxyacyl-[acyl-carrier protein] + NADP+ <=> 3-Oxoacyl-[acyl-carrier protein] + NADPH + H+ (R02767, EC 1.1.1.100). Catalysed by 3-oxoacyl-[acyl-carrier protein] reductase: M301_0671, M301_1337, M301_2323.
- (3R)-3-Hydroxyacyl-[acyl-carrier protein] <=> trans-2,3-Dehydroacyl-[acyl-carrier protein]. (3R)-3-Hydroxyacyl-[acyl-carrier protein] <=> trans-2,3-Dehydroacyl-[acyl-carrier protein] + H2O (R10208, EC 4.2.1.59). Catalysed by 3-hydroxyacyl-[acyl-carrier protein] dehydratase / trans-2-decenoyl-[acyl-carrier protein] isomerase: M301_1094; 3-hydroxyacyl-[acyl-carrier-protein] dehydratase: M301_1323, M301_2314.
- trans-2,3-Dehydroacyl-[acyl-carrier protein] <=> Acyl-[acyl-carrier protein]. Acyl-[acyl-carrier protein] + NAD+ <=> trans-2,3-Dehydroacyl-[acyl-carrier protein] + NADH + H+ (R01403, EC 1.3.1.9). Catalysed by enoyl-[acyl-carrier protein] reductase I: M301_1528.
- trans-2,3-Dehydroacyl-[acyl-carrier protein] <=> Acyl-[acyl-carrier protein]. Acyl-[acyl-carrier protein] + NADP+ <=> trans-2,3-Dehydroacyl-[acyl-carrier protein] + NADPH + H+ (R01404, EC 1.3.1.10). Catalysed by enoyl-[acyl-carrier protein] reductase I: M301_1528.
- Hexadecanoyl-[acp] + Malonyl-[acyl-carrier protein] => 3-Oxostearoyl-[acp]. Hexadecanoyl-[acp] + Malonyl-[acyl-carrier protein] <=> 3-Oxostearoyl-[acp] + Acyl-carrier protein + CO2 (R07762, EC 2.3.1.179, 2.3.1.41). Catalysed by 3-oxoacyl-[acyl-carrier-protein] synthase I: M301_1095, M301_2320; 3-oxoacyl-[acyl-carrier-protein] synthase II: M301_1339, M301_1782, M301_2062.
- 3-Oxostearoyl-[acp] <=> (3R)-3-Hydroxyoctadecanoyl-[acyl-carrier protein]. 3-Oxostearoyl-[acp] + NADPH + H+ <=> (3R)-3-Hydroxyoctadecanoyl-[acyl-carrier protein] + NADP+ (R07763, EC 1.1.1.100). Catalysed by 3-oxoacyl-[acyl-carrier protein] reductase: M301_0671, M301_1337, M301_2323.
- (3R)-3-Hydroxyoctadecanoyl-[acyl-carrier protein] <=> (2E)-Octadecenoyl-[acp]. (3R)-3-Hydroxyoctadecanoyl-[acyl-carrier protein] <=> (2E)-Octadecenoyl-[acp] + H2O (R07764, EC 2.3.1.-, 4.2.1.-). Catalysed by 3-hydroxyacyl-[acyl-carrier-protein] dehydratase: M301_1323, M301_2314.
- (2E)-Octadecenoyl-[acp] <=> Octadecanoyl-[acyl-carrier protein]. (2E)-Octadecenoyl-[acp] + NADH + H+ <=> Octadecanoyl-[acyl-carrier protein] + NAD+ (R07765, EC 1.3.1.9). Catalysed by enoyl-[acyl-carrier protein] reductase I: M301_1528.
- trans-Dec-2-enoyl-[acp] <=> cis-Dec-3-enoyl-[acp] (R07639, EC 5.3.3.14). Catalysed by 3-hydroxyacyl-[acyl-carrier protein] dehydratase / trans-2-decenoyl-[acyl-carrier protein] isomerase: M301_1094.
- Long-chain fatty acid => Long-chain acyl-CoA. ATP + Long-chain fatty acid + CoA <=> AMP + Diphosphate + Long-chain acyl-CoA (R00390, EC 6.2.1.3). Catalysed by long-chain-fatty-acid---CoA ligase: M301_1907, M301_2711.

Other genes on the map:
- M301_1338: acyl carrier protein [K02078]
- M301_2311: acyl carrier protein [K02078]

Name of this pathway: Fatty acid biosynthesis - Methylotenera versatilis
KEGG pathway meh00061
Class: Metabolism > Lipid metabolism

Modules complete in this genome:
- beta-Oxidation, acyl-CoA synthesis (M00086)
- Fatty acid biosynthesis, initiation (M00082)
- Fatty acid biosynthesis, elongation (M00083)
